One subsystem of Roseitalea-porphyridii (paromita98/RECONSTRUCTION-OF-GENOME-SCALE-METABOLIC-MODEL), a genome-scale metabolic model of Roseitalea porphyridii: 5 reactions and 3 genes.

1. L-Aspartic acid:oxygen oxidoreductase (deaminating), EC 1.4.3.16
   H2O + O2 + L-Aspartate -> H2O2 + NH3 + Oxaloacetate  (cytosol)
   Genes: NZ_CP036532_1_1290597_1292057 or NZ_CP036532_1_3399577_3397775

2. L-aspartate:oxygen oxidoreductase, EC 1.4.3.16
   O2 + L-Aspartate -> H+ + H2O2 + Iminoaspartate  (cytosol)
   Genes: NZ_CP036532_1_1290597_1292057 or NZ_CP036532_1_3399577_3397775

3. glycerone phosphate:iminosuccinate alkyltransferase (cyclizing), EC 2.5.1.72
   Iminoaspartate + Glycerone-phosphate -> 2 H2O + Phosphate + Quinolinate  (cytosol)
   Genes: NZ_CP036532_1_1288971_1289849

4. Nicotinate-nucleotide:pyrophosphate phosphoribosyltransferase (carboxylating), EC 2.4.2.19
   H+ + PRPP + Quinolinate -> PPi + CO2 + Nicotinate ribonucleotide  (cytosol)

5. L-aspartate : fumarate oxidoreductase (deaminating), EC 1.4.3.16
   L-Aspartate + Fumarate -> H+ + Succinate + Iminoaspartate  (cytosol)
   Genes: NZ_CP036532_1_1290597_1292057 or NZ_CP036532_1_3399577_3397775

Subsystem: nicotine biosynthesis